Clusters of the STRING functional association network
Organism: Glycine max

BTB/POZ domain containing protein At1g01640-like, and Cytokinin biosynthesis: LOC100814664, A0A0R0IV11, LOC100815440, I1MYX4_SOYBN, K7LG52_SOYBN
Zinc finger protein WIP, and Glycosyltransferase family 43: A0A0R0EUE4, LOC100813583, C6TEB1_SOYBN, I1JG69_SOYBN, I1KTM1_SOYBN, I1L9Q4_SOYBN, I1L9X0_SOYBN, I1LJV3_SOYBN, I1LKS6_SOYBN, I1LN32_SOYBN, I1LQI8_SOYBN, I1LRQ6_SOYBN, I1M514_SOYBN, I1MMG1_SOYBN, I1MVT8_SOYBN, K7LVW4_SOYBN
Glycosyltransferase family 43, and Zinc finger protein WIP: C6TEB1_SOYBN, I1LKS6_SOYBN, I1M514_SOYBN, I1MMG1_SOYBN, I1MVT8_SOYBN
Zinc finger protein WIP, and Homeobox-leucine zipper protein GLABRA2/ANL2/PDF2/ATML1-like: LOC100813583, I1JG69_SOYBN, I1L9X0_SOYBN, I1LN32_SOYBN, K7LVW4_SOYBN
Mixed, incl. Meprin and TRAF homology, and Protein EXECUTER 1/2: A0A0R0EKQ0, C6T2P1_SOYBN, I1KKZ7_SOYBN, I1L7K3_SOYBN, I1LLX5_SOYBN, I1M2M7_SOYBN, I1NI12_SOYBN, K7KLZ5_SOYBN, K7L1T3_SOYBN, K7LKA0_SOYBN
Mixed, incl. Protein EXECUTER 1/2, and CTD phosphatase Fcp1: I1L7K3_SOYBN, I1LLX5_SOYBN, I1M2M7_SOYBN, I1NI12_SOYBN, K7L1T3_SOYBN
QWRF family, and Head development: LOC102660157, A0A0R0JUY3, A0A0R0LCL5, I1JSE5_SOYBN, I1MKX3_SOYBN, I1MWA8_SOYBN, K7KJL7_SOYBN, K7KYK0_SOYBN, K7LLG7_SOYBN, K7LU45_SOYBN, K7M2R8_SOYBN
Head development, and QWRF family: LOC102660157, A0A0R0LCL5, I1MWA8_SOYBN, K7KJL7_SOYBN, K7KYK0_SOYBN
Mixed, incl. BTB/POZ domain-containing protein AtSIBP1-like, and Receptor-like serine/threonine-protein kinase At4g25390-like: A0A0R0EBJ7, A0A0R0G011, LOC100803379, A0A368UHK0, C6TB60_SOYBN, I1KAQ8_SOYBN, I1KMJ5_SOYBN, I1KYQ7_SOYBN, I1L0M5_SOYBN, I1L9I5_SOYBN, I1LDX6_SOYBN, I1LP80_SOYBN, I1LW88_SOYBN, I1M4D8_SOYBN, I1MA51_SOYBN, I1N070_SOYBN, I1NCL4_SOYBN, K7LSN9_SOYBN
Receptor-like serine/threonine-protein kinase At4g25390-like, and BTB/POZ domain-containing protein AtSIBP1-like: A0A0R0EBJ7, A0A0R0G011, LOC100803379, I1KAQ8_SOYBN, I1KMJ5_SOYBN, I1KYQ7_SOYBN, I1L0M5_SOYBN, I1LDX6_SOYBN, I1N070_SOYBN, I1NCL4_SOYBN
Receptor-like serine/threonine-protein kinase At4g25390-like, and BTB/POZ domain-containing protein AtSIBP1-like: A0A0R0EBJ7, A0A0R0G011, I1KMJ5_SOYBN, I1KYQ7_SOYBN, I1NCL4_SOYBN
Receptor-like serine/threonine-protein kinase At4g25390-like, and BTB/POZ domain-containing protein AtSIBP1-like: LOC100803379, I1KAQ8_SOYBN, I1L0M5_SOYBN, I1LDX6_SOYBN, I1N070_SOYBN
BTB/POZ domain-containing protein AtSIBP1-like, and Cytokinin biosynthesis: C6TB60_SOYBN, I1L9I5_SOYBN, I1LW88_SOYBN, I1MA51_SOYBN, K7LSN9_SOYBN
Mixed, incl. Plant calmodulin-binding domain, and 60S acidic ribosomal protein P0: GLYMA_U005700, A0A0R0FE42, C6TGA6_SOYBN, K7KEA0_SOYBN, K7M788_SOYBN
Mannan endo-1,4-beta-mannosidase-like, and Beta-glucuronidase activity: LOC100796175, PGM, A0A0R0K976, LOC100806435, A0A0R0L684, I1JEC1_SOYBN, I1JEC2_SOYBN, I1JR28_SOYBN, I1KF18_SOYBN, I1L6Z0_SOYBN, I1LGD0_SOYBN, I1LP13_SOYBN, I1LS00_SOYBN, I1LS27_SOYBN, I1LUH0_SOYBN, I1LZU1_SOYBN, I1M3S5_SOYBN, I1M8A4_SOYBN, I1MQP2_SOYBN, I1MXX7_SOYBN, I1N3A5_SOYBN, I1NHP1_SOYBN, K7KBV9_SOYBN, K7L284_SOYBN
Mannan endo-1,4-beta-mannosidase-like, and Beta-glucuronidase activity: PGM, A0A0R0K976, LOC100806435, A0A0R0L684, I1JEC1_SOYBN, I1JEC2_SOYBN, I1JR28_SOYBN, I1KF18_SOYBN, I1LGD0_SOYBN, I1LP13_SOYBN, I1LS00_SOYBN, I1LS27_SOYBN, I1LUH0_SOYBN, I1M3S5_SOYBN, I1M8A4_SOYBN, I1MQP2_SOYBN, I1MXX7_SOYBN, K7KBV9_SOYBN, K7L284_SOYBN
Mannan endo-1,4-beta-mannosidase-like, and Beta-glucuronidase activity: A0A0R0K976, A0A0R0L684, I1JEC1_SOYBN, I1JEC2_SOYBN, I1KF18_SOYBN, I1LGD0_SOYBN, I1LP13_SOYBN, I1LS00_SOYBN, I1LS27_SOYBN, I1M3S5_SOYBN, I1MQP2_SOYBN, K7KBV9_SOYBN
Mannan endo-1,4-beta-mannosidase-like, and Glycosyl hydrolases family 9, Asp/Glu active sites: A0A0R0K976, I1KF18_SOYBN, I1LGD0_SOYBN, I1LS00_SOYBN, I1M3S5_SOYBN, K7KBV9_SOYBN
Beta-glucuronidase activity, and Mannan endo-1,4-beta-mannosidase-like: A0A0R0L684, I1JEC1_SOYBN, I1JEC2_SOYBN, I1LP13_SOYBN, I1MQP2_SOYBN
Glucomannan 4-beta-mannosyltransferase activity, and Mannan endo-1,4-beta-mannosidase-like: LOC100796175, I1L6Z0_SOYBN, I1LZU1_SOYBN, I1N3A5_SOYBN, I1NHP1_SOYBN
Protein indeterminate-domain 1-16, and Asymmetric cell division: A0A0R0HFD6, A0A0R0IHU3, I1J8W7_SOYBN, I1J9E7_SOYBN, I1JAF3_SOYBN, I1JWI2_SOYBN, I1KEW9_SOYBN, I1KGB5_SOYBN, I1L8U2_SOYBN, I1LF27_SOYBN, I1LG67_SOYBN, I1LH59_SOYBN, I1LIM7_SOYBN, I1LL90_SOYBN, I1LPE1_SOYBN, I1LS81_SOYBN, I1M2D8_SOYBN, I1M3P4_SOYBN, I1M5B5_SOYBN, I1MCZ6_SOYBN, I1MNH4_SOYBN, I1MVL1_SOYBN, I1NCZ9_SOYBN, I1ND00_SOYBN, K7K6N3_SOYBN, K7KPG8_SOYBN, K7KSV3_SOYBN, K7KY76_SOYBN, K7L298_SOYBN, K7L7L4_SOYBN, K7L8L4_SOYBN, K7LDR0_SOYBN, K7LG70_SOYBN, K7LGC3_SOYBN, K7LQP7_SOYBN, K7LU32_SOYBN, K7LZN2_SOYBN, K7M9Z7_SOYBN, K7MNF8_SOYBN, K7MTY7_SOYBN, K7MZ05_SOYBN, K7N2T9_SOYBN
Protein indeterminate-domain 1-16, and Asymmetric cell division: A0A0R0HFD6, A0A0R0IHU3, I1J8W7_SOYBN, I1J9E7_SOYBN, I1JAF3_SOYBN, I1JWI2_SOYBN, I1KGB5_SOYBN, I1L8U2_SOYBN, I1LF27_SOYBN, I1LG67_SOYBN, I1LH59_SOYBN, I1LIM7_SOYBN, I1LL90_SOYBN, I1M2D8_SOYBN, I1M5B5_SOYBN, I1MCZ6_SOYBN, I1MNH4_SOYBN, I1MVL1_SOYBN, I1NCZ9_SOYBN, I1ND00_SOYBN, K7K6N3_SOYBN, K7KPG8_SOYBN, K7KSV3_SOYBN, K7KY76_SOYBN, K7L298_SOYBN, K7L7L4_SOYBN, K7L8L4_SOYBN, K7LDR0_SOYBN, K7LGC3_SOYBN, K7LQP7_SOYBN, K7LU32_SOYBN, K7LZN2_SOYBN, K7M9Z7_SOYBN, K7MNF8_SOYBN, K7MTY7_SOYBN, K7MZ05_SOYBN, K7N2T9_SOYBN
Asymmetric cell division, and Zinc finger, double-stranded RNA binding: A0A0R0HFD6, I1J9E7_SOYBN, I1KGB5_SOYBN, I1LF27_SOYBN, I1LH59_SOYBN, I1M2D8_SOYBN, I1MVL1_SOYBN, I1NCZ9_SOYBN, K7KPG8_SOYBN, K7KY76_SOYBN, K7L298_SOYBN, K7L7L4_SOYBN, K7LDR0_SOYBN, K7LGC3_SOYBN, K7LQP7_SOYBN, K7LU32_SOYBN, K7LZN2_SOYBN, K7M9Z7_SOYBN, K7MNF8_SOYBN, K7MTY7_SOYBN
Asymmetric cell division, and Cyclins are a family of proteins that control the progression of cells through the cell cycle by activating cyclin-dependent kinase (Cdk) enzymes.: A0A0R0HFD6, I1J9E7_SOYBN, I1LH59_SOYBN, I1M2D8_SOYBN, I1MVL1_SOYBN, K7KPG8_SOYBN, K7KY76_SOYBN, K7L298_SOYBN, K7LDR0_SOYBN, K7LGC3_SOYBN, K7LQP7_SOYBN, K7LU32_SOYBN, K7LZN2_SOYBN, K7M9Z7_SOYBN, K7MTY7_SOYBN
Asymmetric cell division, and ShKT domain: I1J9E7_SOYBN, I1LH59_SOYBN, I1MVL1_SOYBN, K7KPG8_SOYBN, K7KY76_SOYBN, K7LDR0_SOYBN, K7LGC3_SOYBN, K7LQP7_SOYBN, K7LU32_SOYBN, K7MTY7_SOYBN
Bundle sheath cell fate specification, and Asymmetric cell division: I1MVL1_SOYBN, K7KPG8_SOYBN, K7LGC3_SOYBN, K7LQP7_SOYBN, K7MTY7_SOYBN
Mixed, incl. Regulation of gibberellic acid mediated signaling pathway, and Zinc finger, double-stranded RNA binding: A0A0R0IHU3, I1J8W7_SOYBN, I1JAF3_SOYBN, I1JWI2_SOYBN, I1LG67_SOYBN, I1LIM7_SOYBN, I1LL90_SOYBN, I1M5B5_SOYBN, I1MCZ6_SOYBN, I1MNH4_SOYBN, K7K6N3_SOYBN, K7KSV3_SOYBN, K7N2T9_SOYBN
Regulation of gibberellic acid mediated signaling pathway, and Transcription factor GRAS: A0A0R0IHU3, I1J8W7_SOYBN, I1JWI2_SOYBN, I1LG67_SOYBN, I1LIM7_SOYBN, I1MNH4_SOYBN, K7K6N3_SOYBN, K7KSV3_SOYBN
Protein indeterminate-domain 1-16, and QUIRKY-like, third C2 domain: I1KEW9_SOYBN, I1LPE1_SOYBN, I1LS81_SOYBN, I1M3P4_SOYBN, K7LG70_SOYBN
Protein indeterminate-domain 1-16, and Zinc finger protein CONSTANS-like: I1JF70_SOYBN, COL2B, MYB83, K7KJT9_SOYBN, K7LH38_SOYBN, K7MYM4_SOYBN
Mixed, incl. Regulation of histone exchange, and Probable metalloprotease EGY1-like: LOC100818409, A0A0R0ERG8, A0A0R0GJU4, LOC100808614, A0A0R0HUE5, C6T3X9_SOYBN, I1JI75_SOYBN, I1JRM7_SOYBN, I1K604_SOYBN, I1K711_SOYBN, I1K9E3_SOYBN, I1KAW9_SOYBN, I1LIP5_SOYBN, I1LPH2_SOYBN, I1MIA8_SOYBN, I1MKX6_SOYBN, I1N8C6_SOYBN, I1NC93_SOYBN, K7KHF8_SOYBN, K7KIX3_SOYBN, K7L8B5_SOYBN, K7LJU0_SOYBN, K7LQ86_SOYBN, K7LSM6_SOYBN, K7M429_SOYBN, K7M6R1_SOYBN, K7MK01_SOYBN, K7MQT2_SOYBN
Mixed, incl. Regulation of histone exchange, and Probable metalloprotease EGY1-like: LOC100818409, A0A0R0ERG8, A0A0R0GJU4, LOC100808614, A0A0R0HUE5, C6T3X9_SOYBN, I1JI75_SOYBN, I1JRM7_SOYBN, I1K711_SOYBN, I1KAW9_SOYBN, I1LIP5_SOYBN, I1MIA8_SOYBN, I1MKX6_SOYBN, I1N8C6_SOYBN, I1NC93_SOYBN, K7KHF8_SOYBN, K7L8B5_SOYBN, K7LJU0_SOYBN, K7LQ86_SOYBN, K7LSM6_SOYBN, K7M429_SOYBN, K7MK01_SOYBN, K7MQT2_SOYBN
Mixed, incl. Regulation of histone exchange, and Probable metalloprotease EGY1-like: LOC100818409, A0A0R0ERG8, A0A0R0GJU4, LOC100808614, A0A0R0HUE5, C6T3X9_SOYBN, I1JI75_SOYBN, I1JRM7_SOYBN, I1NC93_SOYBN, K7LJU0_SOYBN, K7LQ86_SOYBN, K7MK01_SOYBN
Regulation of histone exchange, and DDT domain: A0A0R0ERG8, LOC100808614, A0A0R0HUE5, K7LJU0_SOYBN, K7LQ86_SOYBN, K7MK01_SOYBN
Protein kinase inhibitor activity, and ESR-mediated signaling: I1LIP5_SOYBN, I1MIA8_SOYBN, K7KHF8_SOYBN, K7L8B5_SOYBN, K7LSM6_SOYBN
Nuclear Envelope Breakdown: LOC100808599, LOC100804709, LOC102660515, LOC100812621, A0A0R0GD43, A0A0R0HE42, A0A0R0HE98, LOC100802744, A0A0R0HUQ9, A0A0R0IZ09, A0A0R0J9X6, LOC102660699, A0A0R0LF02, C6TA36_SOYBN, C6TDQ3_SOYBN, I1J673_SOYBN, I1J922_SOYBN, I1JA30_SOYBN, I1JAC6_SOYBN, I1JEL5_SOYBN, I1JMY9_SOYBN, I1K5K5_SOYBN, I1K6A5_SOYBN, I1KQB7_SOYBN, I1KUE9_SOYBN, I1KYB6_SOYBN, I1L8X8_SOYBN, I1LG98_SOYBN, I1LGI3_SOYBN, I1LHI3_SOYBN, I1LMQ7_SOYBN, I1LN96_SOYBN, I1LUS5_SOYBN, I1LVB2_SOYBN, I1M2G8_SOYBN, I1M2V0_SOYBN, I1M3H0_SOYBN, I1M5H3_SOYBN, I1M5S3_SOYBN, I1M679_SOYBN, I1MCH7_SOYBN, I1MDV2_SOYBN, I1ME64_SOYBN, I1MWB9_SOYBN, I1MYG9_SOYBN, I1NHV0_SOYBN, I1NII3_SOYBN, K7K2H1_SOYBN, K7KNP4_SOYBN, K7KWK9_SOYBN, K7LCQ8_SOYBN, K7LKD7_SOYBN, K7LKQ2_SOYBN, K7LNW3_SOYBN, K7LSN5_SOYBN, K7LZQ2_SOYBN, K7ME03_SOYBN, K7MPC8_SOYBN, K7MPK3_SOYBN
Nuclear Envelope Breakdown: LOC100808599, LOC100804709, LOC102660515, LOC100812621, A0A0R0GD43, A0A0R0HE98, LOC100802744, A0A0R0HUQ9, A0A0R0IZ09, A0A0R0J9X6, A0A0R0LF02, C6TDQ3_SOYBN, I1J673_SOYBN, I1J922_SOYBN, I1JA30_SOYBN, I1JAC6_SOYBN, I1JEL5_SOYBN, I1JMY9_SOYBN, I1K5K5_SOYBN, I1K6A5_SOYBN, I1KQB7_SOYBN, I1KUE9_SOYBN, I1KYB6_SOYBN, I1L8X8_SOYBN, I1LG98_SOYBN, I1LGI3_SOYBN, I1LHI3_SOYBN, I1LMQ7_SOYBN, I1LN96_SOYBN, I1LUS5_SOYBN, I1LVB2_SOYBN, I1M2G8_SOYBN, I1M2V0_SOYBN, I1M3H0_SOYBN, I1M5H3_SOYBN, I1M5S3_SOYBN, I1M679_SOYBN, I1MCH7_SOYBN, I1MDV2_SOYBN, I1ME64_SOYBN, I1MWB9_SOYBN, I1MYG9_SOYBN, I1NII3_SOYBN, K7K2H1_SOYBN, K7KNP4_SOYBN, K7KWK9_SOYBN, K7LCQ8_SOYBN, K7LKD7_SOYBN, K7LKQ2_SOYBN, K7LNW3_SOYBN, K7LSN5_SOYBN, K7LZQ2_SOYBN, K7MPC8_SOYBN, K7MPK3_SOYBN
SUMOylation of SUMOylation proteins: LOC100808599, LOC100804709, LOC102660515, LOC100812621, A0A0R0GD43, A0A0R0IZ09, A0A0R0J9X6, C6TDQ3_SOYBN, I1J673_SOYBN, I1J922_SOYBN, I1JA30_SOYBN, I1JAC6_SOYBN, I1JEL5_SOYBN, I1JMY9_SOYBN, I1K5K5_SOYBN, I1K6A5_SOYBN, I1KQB7_SOYBN, I1KYB6_SOYBN, I1L8X8_SOYBN, I1LG98_SOYBN, I1LGI3_SOYBN, I1LHI3_SOYBN, I1LMQ7_SOYBN, I1LN96_SOYBN, I1LUS5_SOYBN, I1LVB2_SOYBN, I1M2G8_SOYBN, I1M2V0_SOYBN, I1M3H0_SOYBN, I1M5H3_SOYBN, I1M5S3_SOYBN, I1M679_SOYBN, I1MCH7_SOYBN, I1MWB9_SOYBN, I1MYG9_SOYBN, K7K2H1_SOYBN, K7KNP4_SOYBN, K7KWK9_SOYBN, K7LCQ8_SOYBN, K7LKD7_SOYBN, K7LKQ2_SOYBN, K7LNW3_SOYBN, K7LSN5_SOYBN, K7LZQ2_SOYBN, K7MPK3_SOYBN
SUMOylation of SUMOylation proteins: LOC100808599, LOC100804709, LOC102660515, LOC100812621, A0A0R0GD43, A0A0R0IZ09, A0A0R0J9X6, C6TDQ3_SOYBN, I1J922_SOYBN, I1JA30_SOYBN, I1JAC6_SOYBN, I1JMY9_SOYBN, I1K5K5_SOYBN, I1K6A5_SOYBN, I1KQB7_SOYBN, I1KYB6_SOYBN, I1L8X8_SOYBN, I1LG98_SOYBN, I1LGI3_SOYBN, I1LHI3_SOYBN, I1LMQ7_SOYBN, I1LN96_SOYBN, I1M2G8_SOYBN, I1M3H0_SOYBN, I1M5H3_SOYBN, I1M5S3_SOYBN, I1M679_SOYBN, I1MCH7_SOYBN, I1MWB9_SOYBN, I1MYG9_SOYBN, K7K2H1_SOYBN, K7KNP4_SOYBN, K7KWK9_SOYBN, K7LCQ8_SOYBN, K7LKD7_SOYBN, K7LKQ2_SOYBN, K7LNW3_SOYBN, K7LSN5_SOYBN, K7LZQ2_SOYBN, K7MPK3_SOYBN
SUMOylation of SUMOylation proteins: LOC100808599, LOC100804709, LOC102660515, LOC100812621, A0A0R0GD43, A0A0R0IZ09, A0A0R0J9X6, C6TDQ3_SOYBN, I1JAC6_SOYBN, I1JMY9_SOYBN, I1K5K5_SOYBN, I1K6A5_SOYBN, I1KQB7_SOYBN, I1KYB6_SOYBN, I1L8X8_SOYBN, I1LG98_SOYBN, I1LMQ7_SOYBN, I1LN96_SOYBN, I1M2G8_SOYBN, I1M5H3_SOYBN, I1M5S3_SOYBN, I1M679_SOYBN, I1MCH7_SOYBN, I1MWB9_SOYBN, I1MYG9_SOYBN, K7K2H1_SOYBN, K7KNP4_SOYBN, K7KWK9_SOYBN, K7LCQ8_SOYBN, K7LKQ2_SOYBN, K7LNW3_SOYBN, K7LSN5_SOYBN, K7LZQ2_SOYBN, K7MPK3_SOYBN
